Organism: Sulfitobacter sediminilitoris. Proteins placed by automatic annotation (unreviewed entries).

Sub-pathway: GMP from guanine
Step 1 of 1: hypoxanthine phosphoribosyltransferase (EC 2.4.2.8); xanthine phosphoribosyltransferase (EC 2.4.2.22). Genes: gpt (GV827_00780, A0A6P0C6R3)
  IMP + diphosphate = hypoxanthine + 5-phospho-alpha-D-ribose 1-diphosphate [RHEA:17973]
  GMP + diphosphate = guanine + 5-phospho-alpha-D-ribose 1-diphosphate [RHEA:25424]
  XMP + diphosphate = xanthine + 5-phospho-alpha-D-ribose 1-diphosphate [RHEA:10800]

Pathway: GMP biosynthesis via salvage pathway (purine metabolism) in Sulfitobacter sediminilitoris.
